Organism: Oropetium thomaeum
Source: MapMan bin assignment (PLAZA 5.0)

Genes assigned to this bin (1):
- Ot_Chr7_g10313

MapMan bin: Cell cycle organisation > mitosis and meiosis > chromatin condensation > condensin I complex > component CAP-D2A
Identifier: 13.3.1.2.1
Parent bin: Cell cycle organisation > mitosis and meiosis > chromatin condensation > condensin I complex
